Phosphatidylethanolamine biosynthesis in Sphingobium boeckii

Class: Phospholipid metabolism. Proteins placed by automatic annotation (unreviewed entries).

Sub-pathway: phosphatidylethanolamine from CDP-diacylglycerol
Step 2 of 2: phosphatidylserine decarboxylase (EC 4.1.1.65). Genes: psd (FHS49_003361, A0A7W9EFH9)
  a 1,2-diacyl-sn-glycero-3-phospho-L-serine + H(+) = a 1,2-diacyl-sn-glycero-3-phosphoethanolamine + CO2 [RHEA:20828]
